Phosphatidylethanolamine biosynthesis in Pleionea mediterranea

Class: Phospholipid metabolism. Proteins placed by automatic annotation (unreviewed entries).

Sub-pathway: phosphatidylethanolamine from CDP-diacylglycerol
Step 2 of 2: phosphatidylserine decarboxylase (EC 4.1.1.65). Genes: psd (C8D97_105219, A0A316FU59)
  a 1,2-diacyl-sn-glycero-3-phospho-L-serine + H(+) = a 1,2-diacyl-sn-glycero-3-phosphoethanolamine + CO2 [RHEA:20828]
